Sik2
Organism: Mus musculus (translated from human by orthology)
Identifier: Q8CFH6
Protein name: Serine/threonine-protein kinase SIK2

Regulation collected from pathway and interaction resources:
- Phosphorylation at Thr175 by Stk11 [SIGNOR; PMID 14976552]
- Phosphorylation at Ser343 by Sik2 [PhosphoSite, SIGNOR; PMID 27478041]; Prkaca [PhosphoSite]
- Phosphorylation at Ser358 by Sik2 [PhosphoSite]; Akt1 [PhosphoSite]; Akt2 [PhosphoSite]; Prkaca [PhosphoSite]
- Phosphorylation at Ser587 by Prkaca [PhosphoSite]